# Biosynthesis of vancomycin group antibiotics - Conchiformibius steedae
KEGG pathway cste01055
Organism: Conchiformibius steedae (Prokaryotes > Bacteria > Betaproteobacteria > Conchiformibius)
Derived from the reference map by orthology, which does not show that the pathway is active here.
Only part of this genome's gene assignments is listed here.
Class: Metabolism > Metabolism of terpenoids and polyketides

[Reactions]
* dTDP-glucose => dTDP-4-oxo-6-deoxy-D-glucose. dTDP-glucose <=> dTDP-4-oxo-6-deoxy-D-glucose + H2O (R06513, EC 4.2.1.46). Catalysed by dTDP-glucose 4,6-dehydratase: rfbB (H3L98_09160).
